One subsystem of EMBL GEMs Coprothermobacter platensis DSM 11748, a genome-scale metabolic model of Coprothermobacter platensis DSM 11748: 11 reactions and 2 genes.
The model file names no subsystems; reactions are grouped by the subsystem or pathway that their identifiers have in BiGG, VMH, KEGG or MetaCyc, so a group may be only a fragment of its pathway.

reaction | equation | compartment | EC | gene rule | PMID
Calcium / sodium antiporter (1:1) | Calcium [cytosol] + Sodium [periplasm] <-> Sodium [cytosol] + Calcium [periplasm] | several | - | - | -
Chloride transport out via proton antiport (2:1) (periplasm) | H+ [cytosol] + 2 Chloride [periplasm] -> 2 Chloride [cytosol] + H+ [periplasm] | several | - | - | -
Cobalt (Co+2) ABC transporter (periplasm) | ATP [cytosol] + Co2+ [cytosol] + H2O [cytosol] -> ADP [cytosol] + H+ [cytosol] + Phosphate [cytosol] + Co2+ [periplasm] | several | - | WP_018962508.1 | -
Copper (Cu+2) ABC transporter (periplasm) | ATP [cytosol] + Cu2+ [cytosol] + H2O [cytosol] -> ADP [cytosol] + H+ [cytosol] + Phosphate [cytosol] + Cu2+ [periplasm] | several | 3.6.3.4 | WP_018962508.1 | -
Magnesium (Mg+2) ABC transporter (ubtake, periplasm) | ATP [cytosol] + H2O [cytosol] + Magnesium [periplasm] -> ADP [cytosol] + H+ [cytosol] + Magnesium [cytosol] + Phosphate [cytosol] | several | 3.6.3.2 | WP_018963600.1 | -
Ammonia reversible transport (periplasm) | Ammonium [periplasm] <-> Ammonium [cytosol] | several | - | none (spontaneous) | -
Nickle (Ni+2) ABC transporter (periplasm) | ATP [cytosol] + H2O [cytosol] + Nickel [cytosol] -> ADP [cytosol] + H+ [cytosol] + Phosphate [cytosol] + Nickel [periplasm] | several | 3.6.3.24 | WP_018962508.1 | -
Sulfate transport in via proton symport (periplasm to cytoplasm) | H+ [periplasm] + Sulfate [periplasm] -> H+ [cytosol] + Sulfate [cytosol] | several | - | - | -
Zinc (Zn+2) ABC transporter, efflux (periplasm) | ATP [cytosol] + H2O [cytosol] + Zinc [cytosol] -> ADP [cytosol] + H+ [cytosol] + Phosphate [cytosol] + Zinc [periplasm] | several | 3.6.3.5 | WP_018962508.1 | -
Cadmium (Cd+2) ABC transporter (periplasm) | ATP [cytosol] + Cadmium [cytosol] + H2O [cytosol] -> ADP [cytosol] + H+ [cytosol] + Phosphate [cytosol] + Cadmium [periplasm] | several | 3.6.3.46 | WP_018962508.1 | -
Cadmium (+2) transport in via permease (no H+) | Cadmium [periplasm] -> Cadmium [cytosol] | several | - | - | -

Subsystem: Inorganic Ion Transport and Metabolism